# Phosphatidylinositol signaling system - Cyprinodon variegatus (sheepshead minnow)
KEGG pathway cvg04070
Organism: Cyprinodon variegatus (sheepshead minnow) (Eukaryotes > Animals > Fishes > other Teleostei)
Genes are placed on KEGG's reference pathway by orthology. The organism may not use every step.
Class: Environmental Information Processing > Signal transduction

[Reactions]
- 1D-myo-Inositol 3-phosphate => myo-Inositol. 1D-myo-Inositol 3-phosphate + H2O <=> myo-Inositol + Orthophosphate (R01187, EC 3.1.3.25). Catalysed by myo-inositol-1(or 4)-monophosphatase: 107081147, 107085441, 107085451.
- myo-Inositol + CDP-diacylglycerol => 1-Phosphatidyl-D-myo-inositol. CDP-diacylglycerol + myo-Inositol <=> CMP + 1-Phosphatidyl-D-myo-inositol (R01802, EC 2.7.8.11). Catalysed by CDP-diacylglycerol--inositol 3-phosphatidyltransferase: cdipt (107096749).
- 1-Phosphatidyl-D-myo-inositol => 1,2-Diacyl-sn-glycerol + Inositol 1-phosphate. 1-Phosphatidyl-D-myo-inositol + H2O <=> Inositol 1-phosphate + 1,2-Diacyl-sn-glycerol (R03332, EC 3.1.4.11). Catalysed by phosphatidylinositol phospholipase C, gamma-1: 107083024, plcg1 (107087598); phosphatidylinositol phospholipase C, delta: plcd3a (107084767), plcd4 (107086221), 107087649, plcd1b (107097015), plcd1a (107104800), 107105118; phosphatidylinositol phospholipase C, beta: plcb3 (107084147), plcb2 (107094391), plcb4 (107097625), plcb1l (107097779), 107098647; phosphatidylinositol phospholipase C, gamma-2: plcg2 (107084318); phosphatidylinositol phospholipase C, epsilon: plce1 (107085092); phosphatidylinositol phospholipase C, zeta: 107092730.
- Inositol 1-phosphate => myo-Inositol. Inositol 1-phosphate + H2O <=> myo-Inositol + Orthophosphate (R01185, EC 3.1.3.25). Catalysed by myo-inositol-1(or 4)-monophosphatase: 107081147, 107085441, 107085451.
- 1,2-Diacyl-sn-glycerol => Phosphatidate. ATP + 1,2-Diacyl-sn-glycerol <=> ADP + Phosphatidate (R02240, EC 2.7.1.107). Catalysed by diacylglycerol kinase (ATP): dgkq (107083805), dgke (107085470), dgki (107085919), dgkaa (107088750), 107096166, si:dkey-172j4.3 (107097990), dgkab (107099682), dgkz (107100531), dgkb (107100907), dgkg (107102720), dgkd (107103485).
- Phosphatidate => CDP-diacylglycerol. CTP + Phosphatidate <=> Diphosphate + CDP-diacylglycerol (R01799, EC 2.7.7.41). Catalysed by phosphatidate cytidylyltransferase: cds1 (107083994), cds2 (107098564).
- 1-Phosphatidyl-D-myo-inositol => 1-Phosphatidyl-1D-myo-inositol 4-phosphate. ATP + 1-Phosphatidyl-D-myo-inositol <=> ADP + 1-Phosphatidyl-1D-myo-inositol 4-phosphate (R03361, EC 2.7.1.67). Catalysed by phosphatidylinositol 4-kinase A: pi4kaa (107086063), pi4kab (107089679); phosphatidylinositol 4-kinase type 2: pi4k2a (107082443), pi4k2b (107093768); phosphatidylinositol 4-kinase B: 107084967, pi4kb (107103611).
- 1-Phosphatidyl-1D-myo-inositol 4-phosphate => 1-Phosphatidyl-D-myo-inositol 4,5-bisphosphate. ATP + 1-Phosphatidyl-1D-myo-inositol 4-phosphate <=> ADP + 1-Phosphatidyl-D-myo-inositol 4,5-bisphosphate (R03469, EC 2.7.1.68). Catalysed by 1-phosphatidylinositol-4-phosphate 5-kinase: pip5k1ba (107083731), 107091854, 107096302, 107101114, pip5k1bb (107103656).
- 1-Phosphatidyl-D-myo-inositol 4,5-bisphosphate => D-myo-Inositol 1,4,5-trisphosphate + 1,2-Diacyl-sn-glycerol. 1-Phosphatidyl-D-myo-inositol 4,5-bisphosphate + H2O <=> D-myo-Inositol 1,4,5-trisphosphate + 1,2-Diacyl-sn-glycerol (R03435, EC 3.1.4.11). Catalysed by phosphatidylinositol phospholipase C, gamma-1: 107083024, plcg1; phosphatidylinositol phospholipase C, delta: plcd3a, plcd4, 107087649, plcd1b, plcd1a, 107105118; phosphatidylinositol phospholipase C, beta: plcb3, plcb2, plcb4, plcb1l, 107098647; phosphatidylinositol phospholipase C, gamma-2: plcg2; phosphatidylinositol phospholipase C, epsilon: plce1; phosphatidylinositol phospholipase C, zeta: 107092730.
- D-myo-Inositol 1,4,5-trisphosphate => 1D-myo-Inositol 1,4-bisphosphate. D-myo-Inositol 1,4,5-trisphosphate + H2O <=> 1D-myo-Inositol 1,4-bisphosphate + Orthophosphate (R03394, EC 3.1.3.56). Catalysed by inositol polyphosphate 5-phosphatase INPP5A: inpp5l (107082317), inpp5a (107093121).
- 1D-myo-Inositol 1,4-bisphosphate => myo-Inositol 4-phosphate. 1D-myo-Inositol 1,3,4-trisphosphate + H2O <=> D-myo-Inositol 3,4-bisphosphate + Orthophosphate (R03427, EC 3.1.3.57). Catalysed by inositol polyphosphate 1-phosphatase: inpp1 (107083317).
- myo-Inositol 4-phosphate => myo-Inositol. myo-Inositol 4-phosphate + H2O <=> myo-Inositol + Orthophosphate (R01186, EC 3.1.3.25). Catalysed by myo-inositol-1(or 4)-monophosphatase: 107081147, 107085441, 107085451.
- D-myo-Inositol 1,4,5-trisphosphate => 1D-myo-Inositol 1,3,4,5-tetrakisphosphate. ATP + D-myo-Inositol 1,4,5-trisphosphate <=> ADP + 1D-myo-Inositol 1,3,4,5-tetrakisphosphate (R03433, EC 2.7.1.127). Catalysed by 1D-myo-inositol-triphosphate 3-kinase: itpkcb (107081917), itpka (107087557), si:ch73-22a13.3 (107087689), itpkb (107096997).
- 1D-myo-Inositol 1,3,4,5-tetrakisphosphate => 1D-myo-Inositol 1,3,4-trisphosphate. 1D-myo-Inositol 1,3,4,5-tetrakisphosphate + H2O <=> 1D-myo-Inositol 1,3,4-trisphosphate + Orthophosphate (R03430, EC 3.1.3.56). Catalysed by inositol polyphosphate 5-phosphatase INPP5A: inpp5l, inpp5a.
- 1D-myo-Inositol 1,3,4-trisphosphate => D-myo-Inositol 3,4-bisphosphate. 1D-myo-Inositol 1,4-bisphosphate + H2O <=> myo-Inositol 4-phosphate + Orthophosphate (R03393, EC 3.1.3.57). Catalysed by inositol polyphosphate 1-phosphatase: inpp1.
- 1D-myo-Inositol 1,3,4-trisphosphate => 1D-myo-Inositol 1,3,4,6-tetrakisphosphate. ATP + 1D-myo-Inositol 1,3,4-trisphosphate <=> ADP + 1D-myo-Inositol 1,3,4,6-tetrakisphosphate (R03429, EC 2.7.1.159). Catalysed by inositol-1,3,4-trisphosphate 5/6-kinase / inositol-tetrakisphosphate 1-kinase: itpk1b (107099127).
- 1D-myo-Inositol 1,3,4,6-tetrakisphosphate => 1D-myo-Inositol 1,3,4,5,6-pentakisphosphate. ATP + 1D-myo-Inositol 1,3,4,6-tetrakisphosphate <=> ADP + 1D-myo-Inositol 1,3,4,5,6-pentakisphosphate (R03478, EC 2.7.1.140). Catalysed by inositol-polyphosphate multikinase: ipmkb (107087638).
- 1D-myo-Inositol 1,3,4,5,6-pentakisphosphate => Phytic acid. Phytic acid + ADP <=> 1D-myo-Inositol 1,3,4,5,6-pentakisphosphate + ATP (R05202, EC 2.7.1.158). Catalysed by inositol-pentakisphosphate 2-kinase: ippk (107080732).
- Phytic acid => 1-Diphosinositol pentakisphosphate. ATP + Phytic acid <=> ADP + 1-Diphosinositol pentakisphosphate (R05799, EC 2.7.4.24). Catalysed by inositol-hexakisphosphate/diphosphoinositol-pentakisphosphate 1-kinase: ppip5k1a (107091084), ppip5k1b (107093202).
- 1-Diphosinositol pentakisphosphate => 1D-myo-Inositol 1,5-bis(diphosphate) 2,3,4,6-tetrakisphosphate. ATP + 1-Diphosinositol pentakisphosphate <=> ADP + 1D-myo-Inositol 1,5-bis(diphosphate) 2,3,4,6-tetrakisphosphate (R10548, EC 2.7.4.21). Catalysed by inositol-hexakisphosphate 5-kinase: ip6k2b (107094021), 107100521, ip6k1 (107103386).
- Phytic acid => 5-PP-InsP5. ATP + Phytic acid <=> ADP + 5-PP-InsP5 (R09087, EC 2.7.4.21). Catalysed by inositol-hexakisphosphate 5-kinase: ip6k2b, 107100521, ip6k1.
- 5-PP-InsP5 => 1D-myo-Inositol 1,5-bis(diphosphate) 2,3,4,6-tetrakisphosphate. ATP + 5-PP-InsP5 <=> ADP + 1D-myo-Inositol 1,5-bis(diphosphate) 2,3,4,6-tetrakisphosphate (R08964, EC 2.7.4.24). Catalysed by inositol-hexakisphosphate/diphosphoinositol-pentakisphosphate 1-kinase: ppip5k1a, ppip5k1b.
- 1D-myo-Inositol 1,3,4-trisphosphate => D-myo-Inositol 1,3-bisphosphate. 1D-myo-Inositol 1,3,4-trisphosphate + H2O <=> D-myo-Inositol 1,3-bisphosphate + Orthophosphate (R10950, EC 3.1.3.66). Catalysed by inositol polyphosphate-4-phosphatase: inpp4b (107082794), 107086469, inpp4aa (107099880).
- D-myo-Inositol 1,3-bisphosphate => Inositol 1-phosphate. D-myo-Inositol 1,3-bisphosphate + H2O <=> Inositol 1-phosphate + Orthophosphate (R03330, EC 3.1.3.64). Catalysed by myotubularin: mtm1 (107104333).
- 1D-myo-Inositol 1,3,4,5-tetrakisphosphate => 1D-myo-Inositol 1,3,4,5,6-pentakisphosphate. ATP + 1D-myo-Inositol 1,3,4,5-tetrakisphosphate <=> ADP + 1D-myo-Inositol 1,3,4,5,6-pentakisphosphate (R10953, EC 2.7.1.151). Catalysed by inositol-polyphosphate multikinase: ipmkb.
- D-myo-Inositol 1,4,5-trisphosphate => 1D-myo-Inositol 1,4,5,6-tetrakisphosphate. ATP + D-myo-Inositol 1,4,5-trisphosphate <=> ADP + 1D-myo-Inositol 1,4,5,6-tetrakisphosphate (R05800, EC 2.7.1.151). Catalysed by inositol-polyphosphate multikinase: ipmkb.
- 1D-myo-Inositol 1,4,5,6-tetrakisphosphate => 1D-myo-Inositol 1,3,4,5,6-pentakisphosphate. ATP + 1D-myo-Inositol 1,4,5,6-tetrakisphosphate <=> ADP + 1D-myo-Inositol 1,3,4,5,6-pentakisphosphate (R05801, EC 2.7.1.151). Catalysed by inositol-polyphosphate multikinase: ipmkb.
- 1-Phosphatidyl-D-myo-inositol 4,5-bisphosphate => 1-Phosphatidyl-1D-myo-inositol 4-phosphate. 1-Phosphatidyl-D-myo-inositol 4,5-bisphosphate + H2O <=> 1-Phosphatidyl-1D-myo-inositol 4-phosphate + Orthophosphate (R04404, EC 3.1.3.36). Catalysed by inositol polyphosphate 5-phosphatase INPP5B/F: inpp5b (107085195), ocrl (107093383); inositol polyphosphate 5-phosphatase INPP5E: inpp5e (107098098); synaptojanin: synj1 (107087926).
- 1-Phosphatidyl-1D-myo-inositol 4-phosphate => 1-Phosphatidyl-1D-myo-inositol 3,4-bisphosphate. ATP + 1-Phosphatidyl-1D-myo-inositol 4-phosphate <=> ADP + 1-Phosphatidyl-1D-myo-inositol 3,4-bisphosphate (R05795, EC 2.7.1.154). Catalysed by phosphatidylinositol-4-phosphate 3-kinase: pik3c2a (107090881), pik3c2g (107092729), pik3c2b (107102075); phosphoinositide-3-kinase regulatory subunit alpha/beta/delta: 107083639, 107088248, pik3r1 (107092854), pik3r2 (107095122), 107097814, 107099901, 107099902.
- 1-Phosphatidyl-1D-myo-inositol 3,4-bisphosphate => 1-Phosphatidyl-1D-myo-inositol 3-phosphate. D-myo-Inositol 3,4-bisphosphate + H2O <=> 1D-myo-Inositol 3-phosphate + Orthophosphate (R04372, EC 3.1.3.66). Catalysed by inositol polyphosphate-4-phosphatase: inpp4b, 107086469, inpp4aa.
- 1-Phosphatidyl-1D-myo-inositol 3-phosphate => 1-Phosphatidyl-D-myo-inositol. 1-Phosphatidyl-1D-myo-inositol 3-phosphate + H2O <=> 1-Phosphatidyl-D-myo-inositol + Orthophosphate (R03363, EC 3.1.3.64, 3.1.3.67). Catalysed by myotubularin: mtm1; phosphatidylinositol-3,4,5-trisphosphate 3-phosphatase and dual-specificity protein phosphatase PTEN: ptena (107094800), ptenb (107102082).
- 1-Phosphatidyl-D-myo-inositol => 1-Phosphatidyl-1D-myo-inositol 3-phosphate. ATP + 1-Phosphatidyl-D-myo-inositol <=> ADP + 1-Phosphatidyl-1D-myo-inositol 3-phosphate (R03362, EC 2.7.1.137, 2.7.1.154). Catalysed by phosphatidylinositol 3-kinase: pik3c3 (107085215); phosphatidylinositol-4-phosphate 3-kinase: pik3c2a, pik3c2g, pik3c2b; phosphoinositide-3-kinase regulatory subunit alpha/beta/delta: 107083639, 107088248, pik3r1, pik3r2, 107097814, 107099901, 107099902.
- 1-Phosphatidyl-1D-myo-inositol 3-phosphate => 1-Phosphatidyl-1D-myo-inositol 3,5-bisphosphate. ATP + 1-Phosphatidyl-1D-myo-inositol 3-phosphate <=> ADP + 1-Phosphatidyl-1D-myo-inositol 3,5-bisphosphate (R05802, EC 2.7.1.150). Catalysed by 1-phosphatidylinositol-3-phosphate 5-kinase: pikfyve (107097750).
- 1-Phosphatidyl-1D-myo-inositol 3,5-bisphosphate => 1-Phosphatidyl-1D-myo-inositol 5-phosphate. 1-Phosphatidyl-1D-myo-inositol 3,5-bisphosphate + H2O <=> 1-Phosphatidyl-1D-myo-inositol 5-phosphate + Orthophosphate (R10928, EC 3.1.3.95). Catalysed by myotubularin: mtm1; myotubularin-related protein 1/2: mtmr2 (107098247), 107104166; myotubularin-related protein 3/4: mtmr4 (107090349), mtmr3 (107093677); myotubularin-related protein 6/7/8: mtmr7a (107082399), 107082658, mtmr6 (107093894); myotubularin-related protein 14: mtmr14 (107102233).
- 1-Phosphatidyl-1D-myo-inositol 5-phosphate => 1-Phosphatidyl-D-myo-inositol 4,5-bisphosphate. ATP + 1-Phosphatidyl-1D-myo-inositol 5-phosphate <=> ADP + 1-Phosphatidyl-D-myo-inositol 4,5-bisphosphate (R05803, EC 2.7.1.149). Catalysed by 1-phosphatidylinositol-5-phosphate 4-kinase: 107082093, pip4k2b (107085499), pip4k2ca (107088762), pip4k2aa (107092252).
- 1-Phosphatidyl-D-myo-inositol 4,5-bisphosphate => Phosphatidylinositol-3,4,5-trisphosphate. ATP + 1-Phosphatidyl-D-myo-inositol 4,5-bisphosphate <=> ADP + Phosphatidylinositol-3,4,5-trisphosphate (R04545, EC 2.7.1.153). Catalysed by phosphatidylinositol-4,5-bisphosphate 3-kinase catalytic subunit alpha/beta/delta: 107082599, pik3cb (107082662), pik3cd (107086882), pik3ca (107096583), zgc:158659 (107102211); phosphoinositide-3-kinase regulatory subunit alpha/beta/delta: 107083639, 107088248, pik3r1, pik3r2, 107097814, 107099901, 107099902.
- Phosphatidylinositol-3,4,5-trisphosphate => 1-Phosphatidyl-D-myo-inositol 4,5-bisphosphate. Phosphatidylinositol-3,4,5-trisphosphate + H2O <=> 1-Phosphatidyl-D-myo-inositol 4,5-bisphosphate + Orthophosphate (R04513, EC 3.1.3.67). Catalysed by phosphatidylinositol-3,4,5-trisphosphate 3-phosphatase and dual-specificity protein phosphatase PTEN: ptena, ptenb.
- 1-Phosphatidyl-D-myo-inositol 4,5-bisphosphate => 1-Phosphatidyl-1D-myo-inositol 5-phosphate. 1-Phosphatidyl-D-myo-inositol 4,5-bisphosphate + H2O <=> 1-Phosphatidyl-1D-myo-inositol 5-phosphate + Orthophosphate (R08981, EC 3.1.3.78). Catalysed by phosphatidylinositol-4,5-bisphosphate 4-phosphatase: pip4p2 (107092441), pip4p1a (107092674), 107095498.
- Phosphatidylinositol-3,4,5-trisphosphate => 1-Phosphatidyl-1D-myo-inositol 3,4-bisphosphate. Phosphatidylinositol-3,4,5-trisphosphate + H2O <=> 1-Phosphatidyl-1D-myo-inositol 3,4-bisphosphate + Orthophosphate (R09827, EC 3.1.3.36, 3.1.3.86). Catalysed by inositol polyphosphate 5-phosphatase INPP5B/F: inpp5b, ocrl; phosphatidylinositol-3,4,5-trisphosphate 5-phosphatase 1: inpp5d (107088679); phosphatidylinositol-3,4,5-trisphosphate 5-phosphatase 2: inppl1a (107091942), inppl1b (107102648); inositol polyphosphate 5-phosphatase INPP5E: inpp5e; synaptojanin: synj1.
- 1-Phosphatidyl-1D-myo-inositol 3,4-bisphosphate => 1-Phosphatidyl-1D-myo-inositol 4-phosphate. 1-Phosphatidyl-1D-myo-inositol 3,4-bisphosphate + H2O <=> 1-Phosphatidyl-1D-myo-inositol 4-phosphate + Orthophosphate (R06875, EC 3.1.3.64). Catalysed by myotubularin: mtm1.
- 1-Phosphatidyl-1D-myo-inositol 4-phosphate => 1,2-Diacyl-sn-glycerol + 1D-myo-Inositol 1,4-bisphosphate. 1-Phosphatidyl-1D-myo-inositol 4-phosphate + H2O <=> 1D-myo-Inositol 1,4-bisphosphate + 1,2-Diacyl-sn-glycerol (R10952, EC 3.1.4.11). Catalysed by phosphatidylinositol phospholipase C, gamma-1: 107083024, plcg1; phosphatidylinositol phospholipase C, delta: plcd3a, plcd4, 107087649, plcd1b, plcd1a, 107105118; phosphatidylinositol phospholipase C, beta: plcb3, plcb2, plcb4, plcb1l, 107098647; phosphatidylinositol phospholipase C, gamma-2: plcg2; phosphatidylinositol phospholipase C, epsilon: plce1; phosphatidylinositol phospholipase C, zeta: 107092730.
- 1-Phosphatidyl-1D-myo-inositol 4-phosphate => 1-Phosphatidyl-D-myo-inositol. 1-Phosphatidyl-1D-myo-inositol 4-phosphate + H2O <=> 1-Phosphatidyl-D-myo-inositol + Orthophosphate (R11680, EC 3.1.3.-). Catalysed by phosphatidylinositol 4-phosphatase: inpp5f (107088732).
- 1-Phosphatidyl-D-myo-inositol => 1-Phosphatidyl-1D-myo-inositol 5-phosphate. ATP + 1-Phosphatidyl-D-myo-inositol <=> ADP + 1-Phosphatidyl-1D-myo-inositol 5-phosphate (R10951, EC 2.7.1.150). Catalysed by 1-phosphatidylinositol-3-phosphate 5-kinase: pikfyve.

[Other genes on the map]
- calm2a (107084023): calmodulin-A isoform X1 [K02183]
- calm3a (107094180): calmodulin [K02183]
- calm1a (107094827): calmodulin [K02183]
- calm1 (107095486): calmodulin [K02183]
- calml4a (107097487): calmodulin-like protein 4 [K02183]
- 107084715: protein kinase C alpha type isoform X1 [K02677; EC 2.7.11.13]
- prkcab (107092514): protein kinase C alpha type-like [K02677; EC 2.7.11.13]
- itpr1a (107082111): inositol 1,4,5-trisphosphate receptor type 1-like isoform X1 [K04958]
- itpr1b (107082357): inositol 1,4,5-trisphosphate receptor type 1-like isoform X1 [K04958]
- itpr2 (107104059): inositol 1,4,5-trisphosphate receptor type 2 [K04959]
- itpr3 (107097408): inositol 1,4,5-trisphosphate receptor type 3 [K04960]
- bpnt2 (107088617): inositol monophosphatase 3 [K15759; EC 3.1.3.7]
- 107086424: protein kinase C beta type-like isoform X1 [K19662; EC 2.7.11.13]
- prkcbb (107093530): protein kinase C beta type isoform X1 [K19662; EC 2.7.11.13]
- prkcg (107100308): protein kinase C alpha type-like isoform X1 [K19663; EC 2.7.11.13]
